Sesquiterpenoid and triterpenoid biosynthesis - Amycolatopsis methanolica
KEGG pathway amq00909
Organism: Amycolatopsis methanolica (Prokaryotes > Bacteria > Actinomycetota > Amycolatopsis)
Genes are placed on KEGG's reference pathway by orthology. The organism may not use every step.
Class: Metabolism > Metabolism of terpenoids and polyketides

Sesquiterpenoids (C15 terpenoids) are a group of terpenoids consisting of three isoprene units. They are derive from farnesyl diphosphate (FPP) and can be cyclized to produce various skeletal structures. Sesquiterpenoid biosynthesis begins with the loss of diphosphate from FPP under the action of sesquiterpene synthesis enzymes, generating an allylic cation that is highly susceptible to intramolecular attacks. Cyclization of the farnesyl cation may take place onto either of the remaining double bonds with the result that 6-, 10-, or 11-membered rings may be formed. Many sesquiterpenoids have been isolated from plants, fungi, marine organisms, and Streptomyces species. This map shows a few examples of acyclic and cyclic sesquiterpenoids.

Reactions:
* Squalene <=> Diploptene (R07322, EC 5.4.99.17). Catalysed by squalene-hopene/tetraprenyl-beta-curcumene cyclase: shc1 (AMETH_4077).
* Squalene => Diplopterol. Squalene + H2O <=> Diplopterol (R07323, EC 4.2.1.129). Catalysed by squalene-hopene/tetraprenyl-beta-curcumene cyclase: shc1.

Compounds on the reference map, across all species:
trans,trans-Farnesyl diphosphate; Squalene; (S)-2,3-Epoxysqualene; (2E,6E)-Farnesol; Pentalenene; Trichodiene; Aristolochene; (2Z,6E)-Farnesol; Presqualene diphosphate; 2-trans,6-trans-Farnesal; PR-toxin; Nivalenol; Tetrahymanol; Diplopterol; Diploptene; delta-Cadinene; Gossypol; alpha-Amyrin; beta-Amyrin; Lupeol; Taraxerol; Costunolide; Capsidiol; beta-Caryophyllene; alpha-Farnesene; beta-Farnesene; Germacrene B; Humulene; Longifolene; Nerolidol; beta-Selinene; Solavetivone; Vetispiradiene; Amorpha-4,11-diene; (+)-Germacrene A; (-)-Germacrene D; (1E,4S,5E,7R)-Germacra-1(10),5-dien-11-ol; (+)-epi-Isozizaene; Geosmin; (S)-beta-Bisabolene; gamma-Bisabolene; gamma-Humulene; (+)-Valencene; (5S)-Albaflavenol; Albaflavenone; (5R)-Albaflavenol; 8-epi-Cedrol; Germacra-1(10),4,11(13)-trien-12-ol; Germacrene A acid; 5-Epiaristolochene; Solavetivol; 24-Hydroxy-beta-amyrin; (+)-alpha-Santalene; (+)-alpha-Barbatene; (+)-delta-Selinene; (3R,6E)-Nerolidol; Germacrene C; (E)-gamma-Bisabolene; (E)-alpha-Bisabolene; (S)-beta-Macrocarpene; cis-Muurola-3,5-diene; Patchoulol; Isomultiflorenol; Cucurbitadienol; Protostadienol; Arabidiol; Dammarenediol-II; Thalianol; Germanicol; Dammara-20,24-diene; Camelliol C; Lupan-3beta,20-diol; (+)-beta-Chamigrene; Parkeol; Pentalen-13-al; (+)-beta-Caryophyllene; (+)-Caryolan-1-ol; 7-epi-alpha-Selinene; 5-epi-alpha-Selinene; Avermitilol; Achilleol B; alpha-seco-Amyrin; Marneral; beta-seco-Amyrin; Tirucalla-7,24-dien-3beta-ol; Baruol; (E)-2-epi-beta-Caryophyllene; (+)-epi-alpha-Bisabolol; (+)-Thujopsene

Related pathways:
* Terpenoid backbone biosynthesis
